Pathway: Biotin metabolism - Psychroserpens sp. NJDZ02
KEGG pathway psyn00780
Organism: Psychroserpens sp. NJDZ02 (Prokaryotes > Bacteria > Bacteroidota > Psychroserpens)
The steps and any description are KEGG's general ones. This genome's genes are matched to them by orthology.
Class: Metabolism > Metabolism of cofactors and vitamins

Pimeloyl-ACP biosynthesis, BioC-BioH pathway, malonyl-ACP => pimeloyl-ACP (module M00572, partly present):
(1) Malonyl-[acyl-carrier protein] => Malonyl-[acp] methyl ester. Reaction R09543. No gene is listed for this step.
(2) Malonyl-[acp] methyl ester => 3-Ketoglutaryl-[acp] methyl ester. Malonyl-[acp] methyl ester + Malonyl-[acyl-carrier protein] <=> 3-Ketoglutaryl-[acp] methyl ester + CO2 + Acyl-carrier protein (R10115, EC 2.3.1.179). Catalysed by 3-oxoacyl-[acyl-carrier-protein] synthase II: fabF (E9099_07770).
(3) 3-Ketoglutaryl-[acp] methyl ester => 3-Hydroxyglutaryl-[acp] methyl ester. 3-Ketoglutaryl-[acp] methyl ester + NADPH + H+ <=> 3-Hydroxyglutaryl-[acp] methyl ester + NADP+ (R10116, EC 1.1.1.100). Catalysed by 3-oxoacyl-[acyl-carrier protein] reductase: fabG (E9099_15940), E9099_03690, E9099_03035, E9099_04415, E9099_00145.
(4) 3-Hydroxyglutaryl-[acp] methyl ester => Enoylglutaryl-[acp] methyl ester. Reaction R10117. No gene is listed for this step.
(5) Enoylglutaryl-[acp] methyl ester => Glutaryl-[acp] methyl ester. Enoylglutaryl-[acp] methyl ester + NADPH + H+ <=> Glutaryl-[acp] methyl ester + NADP+ (R10118, EC 1.3.1.10). Catalysed by enoyl-[acyl-carrier protein] reductase I: E9099_18950.
(6) Glutaryl-[acp] methyl ester => 3-Ketopimeloyl-[acp] methyl ester. Glutaryl-[acp] methyl ester + Malonyl-[acyl-carrier protein] <=> 3-Ketopimeloyl-[acp] methyl ester + CO2 + Acyl-carrier protein (R10119, EC 2.3.1.179). Catalysed by 3-oxoacyl-[acyl-carrier-protein] synthase II: fabF.
(7) 3-Ketopimeloyl-[acp] methyl ester => 3-Hydroxypimeloyl-[acp] methyl ester. 3-Ketopimeloyl-[acp] methyl ester + NADPH + H+ <=> 3-Hydroxypimeloyl-[acp] methyl ester + NADP+ (R10120, EC 1.1.1.100). Catalysed by 3-oxoacyl-[acyl-carrier protein] reductase: fabG, E9099_03690, E9099_03035, E9099_04415, E9099_00145.
(8) 3-Hydroxypimeloyl-[acp] methyl ester => Enoylpimeloyl-[acp] methyl ester. Reaction R10121. No gene is listed for this step.
(9) Enoylpimeloyl-[acp] methyl ester => Pimeloyl-[acyl-carrier protein] methyl ester. Enoylpimeloyl-[acp] methyl ester + NADPH + H+ <=> Pimeloyl-[acyl-carrier protein] methyl ester + NADP+ (R10122, EC 1.3.1.10). Catalysed by enoyl-[acyl-carrier protein] reductase I: E9099_18950.
(10) Pimeloyl-[acyl-carrier protein] methyl ester => Pimeloyl-[acyl-carrier protein]. Reaction R09725. No gene is listed for this step.

Further reactions:
* Biotin => Biotinyl-5'-AMP. ATP + Biotin <=> Diphosphate + Biotinyl-5'-AMP (R01074, EC 6.3.4.15). Catalysed by BirA family transcriptional regulator, biotin operon repressor / biotin---[acetyl-CoA-carboxylase] ligase: E9099_10175.
* Biotinyl-5'-AMP => Holo-[carboxylase]. Biotinyl-5'-AMP + Apo-[carboxylase] <=> AMP + Holo-[carboxylase] (R05145, EC 6.3.4.15). Catalysed by BirA family transcriptional regulator, biotin operon repressor / biotin---[acetyl-CoA-carboxylase] ligase: E9099_10175.
